AMP biosynthesis via de novo pathway in Sulfurisoma sediminicola

Class: Purine metabolism. Proteins placed by automatic annotation (unreviewed entries).

Sub-pathway: AMP from IMP
Step 1 of 2: adenylosuccinate synthase (EC 6.3.4.4). Genes: purA (DFR35_2684, A0A497X9F6)
  IMP + L-aspartate + GTP = N(6)-(1,2-dicarboxyethyl)-AMP + GDP + phosphate + 2 H(+) [RHEA:15753]
Step 2 of 2: adenylosuccinate lyase (EC 4.3.2.2). Genes: DFR35_0095 (A0A497XLZ5)
  (2S)-2-[5-amino-1-(5-phospho-beta-D-ribosyl)imidazole-4-carboxamido]succinate = 5-amino-1-(5-phospho-beta-D-ribosyl)imidazole-4-carboxamide + fumarate [RHEA:23920]
  N(6)-(1,2-dicarboxyethyl)-AMP = fumarate + AMP [RHEA:16853]
